L-serine biosynthesis in Pseudazoarcus pumilus

Class: Amino-acid biosynthesis. Proteins placed by automatic annotation (unreviewed entries).

Sub-pathway: L-serine from 3-phospho-D-glycerate
Step 2 of 3: phosphoserine transaminase (EC 2.6.1.52). Genes: serC (C0099_06300, A0A2I6S5R6)
  O-phospho-L-serine + 2-oxoglutarate = 3-phosphooxypyruvate + L-glutamate [RHEA:14329]
  4-(phosphooxy)-L-threonine + 2-oxoglutarate = (R)-3-hydroxy-2-oxo-4-phosphooxybutanoate + L-glutamate [RHEA:16573]
Step 3 of 3: phosphoserine phosphatase (EC 3.1.3.3). Genes: serB (C0099_08095, A0A2I6S6K5)
  O-phospho-L-serine + H2O = L-serine + phosphate [RHEA:21208]
  O-phospho-D-serine + H2O = D-serine + phosphate [RHEA:24873]
